One subsystem of Path2Models BMID000000141095, a genome-scale metabolic model of Trypanosoma cruzi (strain CL Brener): 5 reactions and 4 genes.
The model assigns no subsystems; reactions are grouped by the KEGG pathway of their KEGG reaction, so a group may be only a fragment of its pathway. Arrows are two-way because the pipeline did not curate directions.

reaction | equation | compartment | EC | gene rule | PMID
trans-3-Chloro-2-propene-1-ol:NAD+ oxidoreductase | H(+) + NADH(2-) + trans-3-Chloroallyl aldehyde <-> 3-chloroprop-2-en-1-ol + NAD(+) | intracellular | 1.1.1.1 | 506357_50 or 511277_60 | -
cis-3-chloro-2-propene-1-ol:NAD+ oxidoreductase | H(+) + NADH(2-) + cis-3-Chloroallyl aldehyde <-> cis-3-chloroprop-2-en-1-ol + NAD(+) | intracellular | 1.1.1.1 | 506357_50 or 511277_60 | -
Chloroacetaldehyde:NAD+ oxidoreductase | 2 H(+) + NADH(2-) + chloroacetate <-> chloroacetaldehyde + H2O + NAD(+) | intracellular | 1.2.1.-, 1.2.1.3 | 507023_120 or 511751_120 | -
R05237 | H2O + trans-3-Chloroallyl aldehyde <-> 2 H(+) + 3-chloroacrylate | intracellular | 1.2.1.3 | 507023_120 or 511751_120 | -
R05238 | H2O + cis-3-Chloroallyl aldehyde <-> 2 H(+) + cis-3-Chloroacrylic acid | intracellular | 1.2.1.3 | 507023_120 or 511751_120 | -

Subsystem: Chloroalkane and chloroalkene degradation